Pathway: Porphyrin metabolism - Blastochloris viridis
KEGG pathway bvr00860
Organism: Blastochloris viridis (Prokaryotes > Bacteria > Alphaproteobacteria > Blastochloris)
Genes are placed on KEGG's reference pathway by orthology. The organism may not use every step.
Class: Metabolism > Metabolism of cofactors and vitamins

Porphyrins are a group of chemical compounds with the backbone ring structure consisting of four linked pyrrole units. Metal complexes of porphyrins, as well as those of corrinoids with the one-carbon shorter ring structure, play important biological roles. They include iron-containing heme, magnesium-containing chlorophyll, nickel-containing coenzyme F430 and cobalt-containing cobamide (such as vitamin B12 coenzyme) as shown in this map.

Cobalamin biosynthesis, aerobic, uroporphyrinogen III => precorrin 2 => cobyrinate a,c-diamide (module M00925, partly present):
Step 1: Uroporphyrinogen III => Precorrin 2. 2 S-Adenosyl-L-methionine + Uroporphyrinogen III <=> 2 S-Adenosyl-L-homocysteine + Precorrin 2 (R03194, EC 2.1.1.107). Catalysed by uroporphyrin-III C-methyltransferase / precorrin-2 dehydrogenase / sirohydrochlorin ferrochelatase: BVIR_2058; uroporphyrin-III C-methyltransferase: BVIR_1702.
Step 2: Precorrin 2 => Precorrin 3A. S-Adenosyl-L-methionine + Precorrin 2 <=> S-Adenosyl-L-homocysteine + Precorrin 3A + H+ (R03948, EC 2.1.1.130). Catalysed by precorrin-2/cobalt-factor-2 C20-methyltransferase: BVIR_1809.
Step 3: Precorrin 3A => Precorrin 3B. Reaction R05217. No gene is listed for this step.
Step 4: Precorrin 3B => Precorrin 4. S-Adenosyl-L-methionine + Precorrin 3B <=> S-Adenosyl-L-homocysteine + Precorrin 4 (R05180, EC 2.1.1.131). Catalysed by precorrin-3B C17-methyltransferase / cobalt-factor III methyltransferase: BVIR_1808.
Step 5: Precorrin 4 => Precorrin 5. S-Adenosyl-L-methionine + Precorrin 4 <=> S-Adenosyl-L-homocysteine + Precorrin 5 (R05181, EC 2.1.1.133). Catalysed by precorrin-4/cobalt-precorrin-4 C11-methyltransferase: BVIR_1704.
Step 6: Precorrin 5 => Precorrin 6X. Precorrin 6X + Acetate + S-Adenosyl-L-homocysteine <=> Precorrin 5 + S-Adenosyl-L-methionine + H2O (R05219, EC 2.1.1.152). Catalysed by precorrin-6A synthase: BVIR_732.
Step 7: Precorrin 6X => Precorrin 6Y. Precorrin 6Y + NADP+ <=> Precorrin 6X + NADPH + H+ (R05150, EC 1.3.1.54). Catalysed by precorrin-6A/cobalt-precorrin-6A reductase: BVIR_1807.
Step 8: Precorrin 6Y => Precorrin 8X. 2 S-Adenosyl-L-methionine + Precorrin 6Y <=> 2 S-Adenosyl-L-homocysteine + Precorrin 8X + CO2 (R05149, EC 2.1.1.132). Catalysed by precorrin-6B C5,15-methyltransferase / cobalt-precorrin-6B C5,C15-methyltransferase: BVIR_1806.
Step 9: Precorrin 8X <=> Hydrogenobyrinate (R05177, EC 5.4.99.61). Catalysed by precorrin-8X/cobalt-precorrin-8 methylmutase: BVIR_1810.
Step 10: Hydrogenobyrinate => Hydrogenobyrinate a,c diamide. Hydrogenobyrinate + 2 L-Glutamine + 2 ATP + 2 H2O <=> Hydrogenobyrinate a,c diamide + 2 Orthophosphate + 2 L-Glutamate + 2 ADP (R05224, EC 6.3.5.9). Catalysed by cobyrinic acid a,c-diamide synthase: BVIR_1703.
Step 11: Hydrogenobyrinate a,c diamide => Cob(II)yrinate a,c diamide. Hydrogenobyrinate a,c diamide + Cobalt ion + ATP + H2O <=> Cob(II)yrinate a,c diamide + Orthophosphate + ADP + H+ (R05227, EC 6.6.1.2). Catalysed by cobaltochelatase CobN: BVIR_2113; cobaltochelatase CobS: BVIR_93; cobaltochelatase CobT: BVIR_94.

Cobalamin biosynthesis, anaerobic, uroporphyrinogen III => sirohydrochlorin => cobyrinate a,c-diamide (module M00924, partly present):
Step 1: Uroporphyrinogen III => Precorrin 2. Reaction R03194 (BVIR_2058, BVIR_1702), as in step 1 of module M00925.
Step 2: Precorrin 2 => Sirohydrochlorin. Precorrin 2 + NAD+ <=> Sirohydrochlorin + NADH + H+ (R03947, EC 1.3.1.76). Catalysed by uroporphyrin-III C-methyltransferase / precorrin-2 dehydrogenase / sirohydrochlorin ferrochelatase: BVIR_2058.
Step 3: Sirohydrochlorin => Cobalt-sirohydrochlorin. Reaction R05807. No gene is listed for this step.
Step 4: Cobalt-sirohydrochlorin => Cobalt-factor III. Cobalt-sirohydrochlorin + S-Adenosyl-L-methionine <=> Cobalt-factor III + S-Adenosyl-L-homocysteine (R05808, EC 2.1.1.151). Catalysed by precorrin-2/cobalt-factor-2 C20-methyltransferase: BVIR_1809.
Step 5: Cobalt-factor III => Cobalt-precorrin 4. S-Adenosyl-L-methionine + Cobalt-factor III + Reduced acceptor <=> S-Adenosyl-L-homocysteine + Cobalt-precorrin 4 + Acceptor (R11580, EC 2.1.1.272). Catalysed by precorrin-3B C17-methyltransferase / cobalt-factor III methyltransferase: BVIR_1808.
Step 6: Cobalt-precorrin 4 => Cobalt-precorrin 5A. Cobalt-precorrin 4 + S-Adenosyl-L-methionine <=> Cobalt-precorrin 5A + S-Adenosyl-L-homocysteine (R05810, EC 2.1.1.271). Catalysed by precorrin-4/cobalt-precorrin-4 C11-methyltransferase: BVIR_1704.
Step 7: Cobalt-precorrin 5A => Cobalt-precorrin 5B. Reaction R07772. No gene is listed for this step.
Step 8: Cobalt-precorrin 5B => Cobalt-precorrin 6. Reaction R07773. No gene is listed for this step.
Step 9: Cobalt-precorrin 6 => Cobalt-dihydro-precorrin 6. Cobalt-precorrin 6 + NADH + H+ <=> Cobalt-dihydro-precorrin 6 + NAD+ (R05812, EC 1.3.1.106). Catalysed by precorrin-6A/cobalt-precorrin-6A reductase: BVIR_1807.
Step 10: Cobalt-dihydro-precorrin 6 => Cobalt-precorrin 7. Cobalt-dihydro-precorrin 6 + S-Adenosyl-L-methionine <=> Cobalt-precorrin 7 + S-Adenosyl-L-homocysteine + CO2 (R07774, EC 2.1.1.196). Catalysed by precorrin-6B C5,15-methyltransferase / cobalt-precorrin-6B C5,C15-methyltransferase: BVIR_1806.
Step 11: Cobalt-precorrin 7 => Cobalt-precorrin 8. Cobalt-precorrin 7 + S-Adenosyl-L-methionine <=> Cobalt-precorrin 8 + S-Adenosyl-L-homocysteine (R07775, EC 2.1.1.289). Catalysed by precorrin-6B C5,15-methyltransferase / cobalt-precorrin-6B C5,C15-methyltransferase: BVIR_1806.
Step 12: Cobalt-precorrin 8 <=> Cobyrinate (R05814, EC 5.4.99.60). Catalysed by precorrin-8X/cobalt-precorrin-8 methylmutase: BVIR_1810.
Step 13: Cobyrinate => Cob(II)yrinate a,c diamide. Cobyrinate + 2 L-Glutamine + 2 ATP + 2 H2O <=> Cob(II)yrinate a,c diamide + 2 L-Glutamate + 2 ADP + 2 Orthophosphate (R05815, EC 6.3.5.11). Catalysed by cobyrinic acid a,c-diamide synthase: BVIR_1703.

Heme biosynthesis, plants and bacteria, glutamate => heme (module M00121, partly present):
Step 1: L-Glutamate => L-Glutamyl-tRNA(Glu). tRNA(Glu) + L-Glutamate + ATP <=> L-Glutamyl-tRNA(Glu) + Diphosphate + AMP (R05578, EC 6.1.1.17). Catalysed by glutamyl-tRNA synthetase: BVIR_2422.
Step 2: L-Glutamyl-tRNA(Glu) => (S)-4-Amino-5-oxopentanoate. Reaction R04109. No gene is listed for this step.
Step 3: (S)-4-Amino-5-oxopentanoate => 5-Aminolevulinate. 5-Aminolevulinate <=> (S)-4-Amino-5-oxopentanoate (R02272, EC 5.4.3.8). Catalysed by glutamate-1-semialdehyde 2,1-aminomutase: BVIR_346.
Step 4: 5-Aminolevulinate => Porphobilinogen. 2 5-Aminolevulinate <=> Porphobilinogen + 2 H2O (R00036, EC 4.2.1.24). Catalysed by porphobilinogen synthase: BVIR_831.
Step 5: Porphobilinogen => Hydroxymethylbilane. 4 Porphobilinogen + H2O <=> Hydroxymethylbilane + 4 Ammonia (R00084, EC 2.5.1.61). Catalysed by hydroxymethylbilane synthase: BVIR_134.
Step 6: Hydroxymethylbilane => Uroporphyrinogen III. Reaction R03165. No gene is listed for this step.
Step 7: Uroporphyrinogen III => Coproporphyrinogen III. Uroporphyrinogen III <=> Coproporphyrinogen III + 4 CO2 (R03197, EC 4.1.1.37). Catalysed by uroporphyrinogen decarboxylase: BVIR_3288.
Step 8: Coproporphyrinogen III => Protoporphyrinogen IX. Coproporphyrinogen III + Oxygen <=> Protoporphyrinogen IX + 2 CO2 + 2 H2O (R03220, EC 1.3.3.3). Catalysed by coproporphyrinogen III oxidase: BVIR_2487. Alternatively: Coproporphyrinogen III + 2 S-Adenosyl-L-methionine <=> Protoporphyrinogen IX + 2 CO2 + 2 L-Methionine + 2 5'-Deoxyadenosine (R06895, EC 1.3.98.3). Catalysed by oxygen-independent coproporphyrinogen III oxidase: BVIR_2883.
Step 9: Protoporphyrinogen IX => Protoporphyrin. Protoporphyrinogen IX + 3 Acceptor <=> Protoporphyrin + 3 Reduced acceptor (R12605, EC 1.3.99.-). Catalysed by protoporphyrinogen IX oxidase: BVIR_3289.
Step 10: Protoporphyrin => Heme. Protoporphyrin + Fe2+ <=> Heme + 2 H+ (R00310, EC 4.98.1.1). Catalysed by protoporphyrin/coproporphyrin ferrochelatase: BVIR_713.

Cobalamin biosynthesis, cobyrinate a,c-diamide => cobalamin (module M00122, partly present):
Step 1: Cob(II)yrinate a,c diamide => Adenosyl cobyrinate a,c diamide. Reaction R12184. No gene is listed for this step.
Step 2: Adenosyl cobyrinate a,c diamide => Adenosyl cobyrinate hexaamide. Adenosyl cobyrinate a,c diamide + 4 L-Glutamine + 4 ATP + 4 H2O <=> Adenosyl cobyrinate hexaamide + 4 L-Glutamate + 4 Orthophosphate + 4 ADP (R05225, EC 6.3.5.10). Catalysed by adenosylcobyric acid synthase: BVIR_1811, BVIR_1995.
Step 3: Adenosyl cobyrinate hexaamide => Adenosyl cobinamide. ATP + Adenosyl cobyrinate hexaamide + (R)-1-Aminopropan-2-ol <=> ADP + Orthophosphate + Adenosyl cobinamide (R07302, EC 6.3.1.10). Catalysed by cobalamin biosynthesis protein CobC: BVIR_1291; adenosylcobinamide-phosphate synthase: BVIR_1292.
Step 4: Adenosyl cobinamide => Adenosyl cobinamide phosphate. Adenosyl cobinamide + ATP <=> Adenosyl cobinamide phosphate + ADP (R05221, EC 2.7.1.156). Catalysed by adenosylcobinamide kinase / adenosylcobinamide-phosphate guanylyltransferase: BVIR_1992. Alternatively: Adenosyl cobinamide + GTP <=> Adenosyl cobinamide phosphate + GDP (R06558, EC 2.7.1.156). Catalysed by adenosylcobinamide kinase / adenosylcobinamide-phosphate guanylyltransferase: BVIR_1992.
Alternative to steps 3-4: Adenosyl cobyrinate hexaamide => Adenosyl cobinamide phosphate. Adenosyl cobyrinate hexaamide + D-1-Aminopropan-2-ol O-phosphate + ATP <=> Adenosyl cobinamide phosphate + ADP + Orthophosphate (R06529, EC 6.3.1.10). Catalysed by cobalamin biosynthesis protein CobC: BVIR_1291; adenosylcobinamide-phosphate synthase: BVIR_1292.
Step 5: Adenosyl cobinamide phosphate => Adenosine-GDP-cobinamide. Adenosyl cobinamide phosphate + GTP <=> Adenosine-GDP-cobinamide + Diphosphate (R05222, EC 2.7.7.62). Catalysed by adenosylcobinamide kinase / adenosylcobinamide-phosphate guanylyltransferase: BVIR_1992.
Step 6: New starting compound: Dimethylbenzimidazole => N1-(5-Phospho-alpha-D-ribosyl)-5,6-dimethylbenzimidazole. Nicotinate D-ribonucleotide + Dimethylbenzimidazole <=> Nicotinate + N1-(5-Phospho-alpha-D-ribosyl)-5,6-dimethylbenzimidazole + H+ (R04148, EC 2.4.2.21). Catalysed by nicotinate-nucleotide--dimethylbenzimidazole phosphoribosyltransferase: BVIR_849.
Step 7: N1-(5-Phospho-alpha-D-ribosyl)-5,6-dimethylbenzimidazole => alpha-Ribazole. N1-(5-Phospho-alpha-D-ribosyl)-5,6-dimethylbenzimidazole + H2O <=> alpha-Ribazole + Orthophosphate (R04594, EC 3.1.3.73). Catalysed by alpha-ribazole phosphatase: BVIR_1994.
Step 8: Adenosine-GDP-cobinamide + alpha-Ribazole => Cobamide coenzyme. Cobamide coenzyme + GMP <=> Adenosine-GDP-cobinamide + alpha-Ribazole (R05223, EC 2.7.8.26). Catalysed by adenosylcobinamide-GDP ribazoletransferase: BVIR_1993.

Further reactions:
Coproporphyrin III => Fe-coproporphyrin III. Fe-coproporphyrin III + 2 H+ <=> Coproporphyrin III + Fe2+ (R11329, EC 4.99.1.9). Catalysed by protoporphyrin/coproporphyrin ferrochelatase: BVIR_713.
Glycine => 5-Aminolevulinate. Succinyl-CoA + Glycine <=> 5-Aminolevulinate + CoA + CO2 (R00830, EC 2.3.1.37). Catalysed by 5-aminolevulinate synthase: BVIR_560.
Sirohydrochlorin => Siroheme. Siroheme + 2 H+ <=> Fe2+ + Sirohydrochlorin (R02864, EC 4.99.1.4). Catalysed by uroporphyrin-III C-methyltransferase / precorrin-2 dehydrogenase / sirohydrochlorin ferrochelatase: BVIR_2058.
Uroporphyrinogen I => Coproporphyrinogen I. Uroporphyrinogen I <=> Coproporphyrinogen I + 4 CO2 (R04972, EC 4.1.1.37). Catalysed by uroporphyrinogen decarboxylase: BVIR_3288.
Protoporphyrin => Magnesium protoporphyrin. ATP + Protoporphyrin + Magnesium cation + H2O <=> ADP + Orthophosphate + Magnesium protoporphyrin + 2 H+ (R03877, EC 6.6.1.1). Catalysed by magnesium chelatase subunit H: BVIR_572; magnesium chelatase subunit D: BVIR_591; magnesium chelatase subunit I: BVIR_590.
Magnesium protoporphyrin => Magnesium protoporphyrin monomethyl ester. S-Adenosyl-L-methionine + Magnesium protoporphyrin <=> S-Adenosyl-L-homocysteine + Magnesium protoporphyrin monomethyl ester (R04237, EC 2.1.1.11). Catalysed by magnesium-protoporphyrin O-methyltransferase: BVIR_574.
Divinylprotochlorophyllide => Protochlorophyllide. Divinylprotochlorophyllide + 2 H+ <=> Protochlorophyllide (R06271). Catalysed by divinyl protochlorophyllide a 8-vinyl-reductase: BVIR_768.
Chlorophyllide => Chlorophyll a. Chlorophyllide + Phytyl diphosphate <=> Chlorophyll a + Diphosphate (R06284, EC 2.5.1.62). Catalysed by chlorophyll/bacteriochlorophyll a synthase: BVIR_566.
Chlorophyllide => 3-Vinylbacteriochlorophyllide a. Chlorophyllide + 2 Reduced ferredoxin + ATP + H2O + 2 H+ <=> 3-Vinylbacteriochlorophyllide a + 2 Oxidized ferredoxin + ADP + Orthophosphate (R09053, EC 1.3.7.15). Catalysed by 3,8-divinyl chlorophyllide a/chlorophyllide a reductase subunit X: BVIR_599; 3,8-divinyl chlorophyllide a/chlorophyllide a reductase subunit Y: BVIR_600; 3,8-divinyl chlorophyllide a/chlorophyllide a reductase subunit Z: BVIR_601.
3-Vinylbacteriochlorophyllide a => 3-Hydroxyethylbacteriochlorophyllide a. 3-Vinylbacteriochlorophyllide a + H2O <=> 3-Hydroxyethylbacteriochlorophyllide a (R09054, EC 4.2.1.165). Catalysed by 3-vinyl bacteriochlorophyllide hydratase: BVIR_569.
3-Hydroxyethylbacteriochlorophyllide a => Bacteriochlorophyllide a. 3-Hydroxyethylbacteriochlorophyllide a + NAD+ <=> Bacteriochlorophyllide a + NADH + H+ (R09055, EC 1.1.1.396). Catalysed by bacteriochlorophyllide a dehydrogenase: BVIR_598.
Bacteriochlorophyllide b => Geranylgeranyl bacteriochlorophyllide b. Bacteriochlorophyllide b + Geranylgeranyl diphosphate <=> Geranylgeranyl bacteriochlorophyllide b + Diphosphate (R11517, EC 2.5.1.133). Catalysed by chlorophyll/bacteriochlorophyll a synthase: BVIR_566.
Geranylgeranyl bacteriochlorophyllide b => Bacteriochlorophyll b. Geranylgeranyl bacteriochlorophyllide b + 3 NADPH + 3 H+ <=> Bacteriochlorophyll b + 3 NADP+ (R11518, EC 1.3.1.111). Catalysed by geranylgeranyl diphosphate/geranylgeranyl-bacteriochlorophyllide a reductase: BVIR_564.
Bacteriochlorophyllide a => Geranylgeranyl bacteriochlorophyllide a. Geranylgeranyl diphosphate + Bacteriochlorophyllide a <=> Geranylgeranyl bacteriochlorophyllide a + Diphosphate (R11514, EC 2.5.1.133). Catalysed by chlorophyll/bacteriochlorophyll a synthase: BVIR_566.
Geranylgeranyl bacteriochlorophyllide a => Bacteriochlorophyll a. Bacteriochlorophyll a + 3 NADP+ <=> Geranylgeranyl bacteriochlorophyllide a + 3 NADPH + 3 H+ (R11226, EC 1.3.1.111). Catalysed by geranylgeranyl diphosphate/geranylgeranyl-bacteriochlorophyllide a reductase: BVIR_564.
Chlorophyllide => 3-Hydroxyethylchlorophyllide a. Chlorophyllide + H2O <=> 3-Hydroxyethylchlorophyllide a (R09059, EC 4.2.1.165). Catalysed by 3-vinyl bacteriochlorophyllide hydratase: BVIR_569.
3-Hydroxyethylchlorophyllide a => 3-Hydroxyethylbacteriochlorophyllide a. 3-Hydroxyethylchlorophyllide a + 2 Reduced ferredoxin + ATP + H2O + 2 H+ <=> 3-Hydroxyethylbacteriochlorophyllide a + 2 Oxidized ferredoxin + ADP + Orthophosphate (R09060, EC 1.3.7.15). Catalysed by 3,8-divinyl chlorophyllide a/chlorophyllide a reductase subunit X: BVIR_599; 3,8-divinyl chlorophyllide a/chlorophyllide a reductase subunit Y: BVIR_600; 3,8-divinyl chlorophyllide a/chlorophyllide a reductase subunit Z: BVIR_601.
Chlorophyllide b => Chlorophyll b. Chlorophyllide b + Phytyl diphosphate <=> Chlorophyll b + Diphosphate (R09067, EC 2.5.1.62). Catalysed by chlorophyll/bacteriochlorophyll a synthase: BVIR_566.
Protochlorophyllide => Chlorophyllide. Chlorophyllide + Oxidized ferredoxin + 2 ADP + 2 Orthophosphate <=> Protochlorophyllide + Reduced ferredoxin + 2 ATP + 2 H2O (R06282, EC 1.3.7.7). Catalysed by light-independent protochlorophyllide reductase subunit L: BVIR_573; light-independent protochlorophyllide reductase subunit N: BVIR_570; light-independent protochlorophyllide reductase subunit B: BVIR_571.
13(1)-Oxo-magnesium-protoporphyrin IX 13-monomethyl ester => Divinylprotochlorophyllide. 13(1)-Oxo-magnesium-protoporphyrin IX 13-monomethyl ester + S-Adenosyl-L-methionine <=> Divinylprotochlorophyllide + 5'-Deoxyadenosine + L-Methionine (R06270, EC 1.21.98.3). Catalysed by anaerobic magnesium-protoporphyrin IX monomethyl ester cyclase: BVIR_1991.
13(1)-Hydroxy-magnesium-protoporphyrin IX 13-monomethyl ester => 13(1)-Oxo-magnesium-protoporphyrin IX 13-monomethyl ester. 13(1)-Hydroxy-magnesium-protoporphyrin IX 13-monomethyl ester + S-Adenosyl-L-methionine <=> 13(1)-Oxo-magnesium-protoporphyrin IX 13-monomethyl ester + 5'-Deoxyadenosine + L-Methionine (R06269, EC 1.21.98.3). Catalysed by anaerobic magnesium-protoporphyrin IX monomethyl ester cyclase: BVIR_1991.
Magnesium protoporphyrin monomethyl ester => 13(1)-Hydroxy-magnesium-protoporphyrin IX 13-monomethyl ester. Magnesium protoporphyrin monomethyl ester + S-Adenosyl-L-methionine + H2O <=> 13(1)-Hydroxy-magnesium-protoporphyrin IX 13-monomethyl ester + 5'-Deoxyadenosine + L-Methionine (R06268, EC 1.21.98.3). Catalysed by anaerobic magnesium-protoporphyrin IX monomethyl ester cyclase: BVIR_1991.
Fe2+ => Fe3+. Oxygen + 4 Fe2+ + 4 H+ <=> 4 Fe3+ + 2 H2O (R00078, EC 1.16.3.1). Catalysed by bacterioferritin: BVIR_2810.
Heme => Biliverdin-IX-delta + Fe2+. Heme + 3 Reduced acceptor + 3 Oxygen <=> Biliverdin-IX-delta + CO + Fe2+ + 3 Acceptor + 3 H2O (R11816, EC 1.14.99.58). Catalysed by heme oxygenase (biliverdin-IX-beta and delta-forming): BVIR_2196; heme oxygenase (biliverdin-IX-beta and delta-forming): BVIR_2885.
Heme => Biliverdin-IX-beta + Fe2+. Heme + 3 Reduced acceptor + 3 Oxygen <=> Biliverdin-IX-beta + CO + Fe2+ + 3 Acceptor + 3 H2O (R11817, EC 1.14.99.58). Catalysed by heme oxygenase (biliverdin-IX-beta and delta-forming): BVIR_2196; heme oxygenase (biliverdin-IX-beta and delta-forming): BVIR_2885.

Compounds on the reference map, across all species:
L-Glutamate; Heme; Glycine; L-Threonine; Cobamide coenzyme; 5-Aminolevulinate; Bilirubin; Biliverdin; Cytochrome c; Cob(II)alamin; Siroheme; Cob(I)alamin; Porphobilinogen; Aquacob(III)alamin; Hydroxymethylbilane; Uroporphyrinogen III; Protoporphyrinogen IX; Hemoglobin; Chlorophyllide; Protoporphyrin; Precorrin 2; Uroporphyrin III; 4,5-Dioxopentanoate; Cyanocobalamin; Protochlorophyllide; L-Glutamyl-tRNA(Glu); Transferrin[Fe(II)]2; Dimethylbenzimidazole; Transferrin[Fe(III)]2; (R)-1-Aminopropan-2-ol; Coproporphyrinogen III; Aminoimidazole ribotide; Magnesium protoporphyrin; (S)-4-Amino-5-oxopentanoate; D-1-Aminopropan-2-ol O-phosphate; Magnesium protoporphyrin monomethyl ester; N1-(5-Phospho-alpha-D-ribosyl)-5,6-dimethylbenzimidazole; Chlorophyll a; Chlorophyll b; Uroporphyrinogen I; Uroporphyrin I; Coproporphyrinogen I; Coproporphyrin I; Coproporphyrin III; Precorrin 3A; Cobyrinate; Cobinamide; alpha-Ribazole; Coenzyme F430; Sirohydrochlorin; Apoferritin; Apotransferrin; Oxyhemoglobin; Myoglobin; Cytochrome a; Catalase; Peroxidase; (3Z)-Phycocyanobilin; Bilirubin beta-diglucuronide; L-Urobilinogen; I-Urobilinogen; D-Urobilinogen; L-Urobilin; Urobilin; D-Urobilin; Pheophytin a; Bacteriopheophytin; (3Z)-Phycoerythrobilin; (3Z)-Phytochromobilin; Precorrin 6Y; Precorrin 6X; Hydrogenobyrinate; Precorrin 3B; Precorrin 4; Precorrin 8X; Precorrin 5; Hydrogenobyrinate a,c diamide; Cob(II)yrinate a,c diamide; Cob(I)yrinate a,c diamide; Adenosyl cobyrinate a,c diamide; Adenosyl cobyrinate hexaamide; Adenosyl cobinamide; Adenosyl cobinamide phosphate; Adenosine-GDP-cobinamide; Bacteriochlorophyll a; Bacteriochlorophyll b; Cobalt-sirohydrochlorin; Cobalt-precorrin 4; Cobalt-precorrin 6; Cobalt-dihydro-precorrin 6; Cobalt-precorrin 8; 15,16-Dihydrobiliverdin; 13(1)-Hydroxy-magnesium-protoporphyrin IX 13-monomethyl ester; 13(1)-Oxo-magnesium-protoporphyrin IX 13-monomethyl ester; Divinylprotochlorophyllide; Divinyl chlorophyllide a; Divinylchlorophyll a; Zn-Bacteriochlorophyll a; L-Threonine O-3-phosphate; Fe2+; Fe3+; Heme A; Heme O; Cobalt-precorrin 5A; Cobalt-precorrin 5B; Cobalt-precorrin 7; 7(1)-Hydroxychlorophyllide a; Chlorophyllide b; Cobalt-factor III; Pheophorbide a; Red chlorophyll catabolite; Pyropheophorbide a; Primary fluorescent chlorophyll catabolite; 7(1)-Hydroxychlorophyll a; 3-Vinylbacteriochlorophyllide a; 3-Hydroxyethylbacteriochlorophyllide a; 3-Hydroxyethylchlorophyllide a; Bacteriochlorophyllide a; Bacteriochlorophyllide b; 8-Ethyl-12-methyl-3-vinylbacteriochlorophyllide d; Bacteriochlorophyllide d; Bacteriochlorophyllide c; Bacteriochlorophyll d; Bacteriochlorophyll c; Ferritin; 5-Oxo-delta-bilirubin; Geranylgeranyl bacteriochlorophyllide a; Fe-coproporphyrin III; 8,12-Diethyl-3-vinylbacteriochlorophyllide d; 12-Ethyl-8-propyl-3-vinylbacteriochlorophyllide d; 12-Ethyl-8-isobutyl-3-vinylbacteriochlorophyllide d; 8-Ethyl-12-methylbacteriochlorophyllide d; 8,12-Diethylbacteriochlorophyllide d; 12-Ethyl-8-propylbacteriochlorophyllide d; 12-Ethyl-8-isobutylbacteriochlorophyllide d; Geranylgeranyl bacteriochlorophyllide b; Nickel-sirohydrochlorin; Nickel-sirohydrochlorin a,c-diamide; 15,17(3)-Seco-F430-17(3)-acid; Bacteriochlorophyllide e; Biliverdin-IX-delta; Biliverdin-IX-beta; 5-Hydroxybenzimidazole; 12,18-Didecarboxysiroheme; Dihydro-heme d1; Heme d1; 5-Methoxybenzimidazole; 5-Methoxy-6-methylbenzimidazole

Related pathways:
Purine metabolism; Alanine, aspartate and glutamate metabolism; Glycine, serine and threonine metabolism; Riboflavin metabolism
